A KEGG organism pathway
Organism: Leptospira iowaensis (Prokaryotes > Bacteria > Spirochaetota > Leptospira)
Projected from a reference pathway through KEGG orthologs, so not all of it need apply to this organism.
Only part of this genome's gene assignments is listed here.

Reaction sequence 1 (genes listed for only part of it):
1) Triacylglycerol => 1,2-Diacyl-sn-glycerol. Triacylglycerol + H2O <=> 1,2-Diacyl-sn-glycerol + Fatty acid (R02250, EC 3.1.1.3). Catalysed by triacylglycerol lipase: AB3N60_04240.
2) 1,2-Diacyl-sn-glycerol => 1-Acylglycerol. 1,2-Diacyl-sn-glycerol + H2O <=> 1-Acylglycerol + Fatty acid (R02687, EC 3.1.1.3). Catalysed by triacylglycerol lipase: AB3N60_04240.
3) 1-Acylglycerol => Glycerol. Reaction R01351.

Further reactions:
Glycerol => sn-Glycerol 3-phosphate. ATP + Glycerol <=> ADP + sn-Glycerol 3-phosphate (R00847, EC 2.7.1.30). Catalysed by glycerol kinase: glpK (AB3N60_06440).
Acyl phosphate + sn-Glycerol 3-phosphate => 1-Acyl-sn-glycerol 3-phosphate. Acyl phosphate + sn-Glycerol 3-phosphate <=> 1-Acyl-sn-glycerol 3-phosphate + Orthophosphate (R12241, EC 2.3.1.275). Catalysed by acyl phosphate:glycerol-3-phosphate acyltransferase: plsY (AB3N60_06920).
D-Glycerate => 2-Phospho-D-glycerate. D-Glycerate + ATP <=> 2-Phospho-D-glycerate + ADP (R08572, EC 2.7.1.165). Catalysed by glycerate 2-kinase: AB3N60_12470.
Acyl-[acyl-carrier protein] => Acyl phosphate. Acyl-[acyl-carrier protein] + Orthophosphate <=> Acyl phosphate + Acyl-carrier protein (R12240, EC 2.3.1.274). Catalysed by phosphate acyltransferase: plsX (AB3N60_13175).

Name of this pathway: Glycerolipid metabolism - Leptospira iowaensis
KEGG pathway liow00561
Class: Metabolism > Lipid metabolism
